Target: Il23a
Organism: Rattus norvegicus (translated from human by orthology)
Evidence: text mining, prediction, high-throughput screens or automatic expansion of pathway diagrams; not curated as such by hand
Identifier: Q91Z84
Protein name: Interleukin-23 subunit alpha

Text-mined or predicted regulation:
A6HB98 induces transcription of Il23a [ExTRI; PMID 24551268]
A6J8V5 represses transcription of Il23a [ExTRI, GEREDB; PMID 18375954]
Transcription factors without a cited paper, each regulates transcription of Il23a: A0A8I5ZJF5, Hinfp, Zfp318 [ReMap, DoRothEA confidence D]